# Biotin metabolism - Paludihabitans sp. MB14-C6
KEGG pathway palm00780
Organism: Paludihabitans sp. MB14-C6 (Prokaryotes > Bacteria > Clostridia > Paludihabitans)
Derived from the reference map by orthology, which does not show that the pathway is active here.
Class: Metabolism > Metabolism of cofactors and vitamins

Pimeloyl-ACP biosynthesis, BioC-BioH pathway, malonyl-ACP => pimeloyl-ACP (module M00572, partly present)
Step 1: Malonyl-[acyl-carrier protein] => Malonyl-[acp] methyl ester. Reaction R09543. No gene is listed for this step.
Step 2: Malonyl-[acp] methyl ester => 3-Ketoglutaryl-[acp] methyl ester. Malonyl-[acp] methyl ester + Malonyl-[acyl-carrier protein] <=> 3-Ketoglutaryl-[acp] methyl ester + CO2 + Acyl-carrier protein (R10115, EC 2.3.1.179). Catalysed by 3-oxoacyl-[acyl-carrier-protein] synthase II: fabF (RBG61_07615).
Step 3: 3-Ketoglutaryl-[acp] methyl ester => 3-Hydroxyglutaryl-[acp] methyl ester. 3-Ketoglutaryl-[acp] methyl ester + NADPH + H+ <=> 3-Hydroxyglutaryl-[acp] methyl ester + NADP+ (R10116, EC 1.1.1.100). Catalysed by 3-oxoacyl-[acyl-carrier protein] reductase: fabG (RBG61_06910), fabG (RBG61_07610).
Step 4: 3-Hydroxyglutaryl-[acp] methyl ester => Enoylglutaryl-[acp] methyl ester. 3-Hydroxyglutaryl-[acp] methyl ester <=> Enoylglutaryl-[acp] methyl ester + H2O (R10117, EC 4.2.1.59). Catalysed by 3-hydroxyacyl-[acyl-carrier-protein] dehydratase: fabZ (RBG61_07625).
Step 5: Enoylglutaryl-[acp] methyl ester => Glutaryl-[acp] methyl ester. Reaction R10118. No gene is listed for this step.
Step 6: Glutaryl-[acp] methyl ester => 3-Ketopimeloyl-[acp] methyl ester. Glutaryl-[acp] methyl ester + Malonyl-[acyl-carrier protein] <=> 3-Ketopimeloyl-[acp] methyl ester + CO2 + Acyl-carrier protein (R10119, EC 2.3.1.179). Catalysed by 3-oxoacyl-[acyl-carrier-protein] synthase II: fabF.
Step 7: 3-Ketopimeloyl-[acp] methyl ester => 3-Hydroxypimeloyl-[acp] methyl ester. 3-Ketopimeloyl-[acp] methyl ester + NADPH + H+ <=> 3-Hydroxypimeloyl-[acp] methyl ester + NADP+ (R10120, EC 1.1.1.100). Catalysed by 3-oxoacyl-[acyl-carrier protein] reductase: fabG.
Step 8: 3-Hydroxypimeloyl-[acp] methyl ester => Enoylpimeloyl-[acp] methyl ester. 3-Hydroxypimeloyl-[acp] methyl ester <=> Enoylpimeloyl-[acp] methyl ester + H2O (R10121, EC 4.2.1.59). Catalysed by 3-hydroxyacyl-[acyl-carrier-protein] dehydratase: fabZ.
Step 9: Enoylpimeloyl-[acp] methyl ester => Pimeloyl-[acyl-carrier protein] methyl ester. Reaction R10122. No gene is listed for this step.
Step 10: Pimeloyl-[acyl-carrier protein] methyl ester => Pimeloyl-[acyl-carrier protein]. Reaction R09725. No gene is listed for this step.

Further reactions
* Dethiobiotin => Biotin. Dethiobiotin + Sulfur donor + 2 S-Adenosyl-L-methionine + 2 e- + 2 H+ <=> Biotin + 2 L-Methionine + 2 5'-Deoxyadenosine (R01078, EC 2.8.1.6). Catalysed by biotin synthase: hydE (RBG61_04290), RBG61_09540, bioB (RBG61_10645).
* Biotin => Biotinyl-5'-AMP. ATP + Biotin <=> Diphosphate + Biotinyl-5'-AMP (R01074, EC 6.3.4.15). Catalysed by BirA family transcriptional regulator, biotin operon repressor / biotin---[acetyl-CoA-carboxylase] ligase: RBG61_10635.
* Biotinyl-5'-AMP => Holo-[carboxylase]. Biotinyl-5'-AMP + Apo-[carboxylase] <=> AMP + Holo-[carboxylase] (R05145, EC 6.3.4.15). Catalysed by BirA family transcriptional regulator, biotin operon repressor / biotin---[acetyl-CoA-carboxylase] ligase: RBG61_10635.
